Cytoskeleton organisation > nuclear dynamics > nuclear movement
Tripterygium wilfordii, MapMan bin assignment (PLAZA 5.0)

Identifier: 20.4.2
Parent bin: Cytoskeleton organisation > nuclear dynamics
Child terms with annotated genes: Cytoskeleton organisation > nuclear dynamics > nuclear movement > SUN-WIP cytoskeleton-nucleoskeleton-linker complex (6); Cytoskeleton organisation > nuclear dynamics > nuclear movement > myosin-SUN-WIP adaptor (WIT) (3)

Cytoskeleton organisation > nuclear dynamics > nuclear movement > SUN-WIP cytoskeleton-nucleoskeleton-linker complex (6):
- TWI32G0890
- TWI38G1795
- TWI39G1230
- TWI34G0525
- TWI14G0136
- TWI63G1132

Cytoskeleton organisation > nuclear dynamics > nuclear movement > myosin-SUN-WIP adaptor (WIT) (3):
TWI32G1231 TWI75G0211 TWI34G0100
